# Predicted complex HOXC8-MAPK8IP1-MAPK8IP3
Organism: Homo sapiens
Complex Portal accession: CPX-24716

Components:
- HOXC8 (Homeobox protein Hox-C8, UniProt P31273)
- MAPK8IP3 (C-Jun-amino-terminal kinase-interacting protein 3, UniProt Q9UPT6)
- MAPK8IP1 (C-Jun-amino-terminal kinase-interacting protein 1, UniProt Q9UQF2)

hu.MAP: huMAP3_05838.1
Evidence: machine learning method evidence used in automatic assertion (ECO:0008004)